Carbohydrate-active enzymes of one genome, by CAZy family (locus or protein name [GenBank protein]).
Glycoside Hydrolases (GH) in 1 proteins; GlycosylTransferases (GT) in 7 proteins; Carbohydrate Esterases (CE) in 2 proteins; Carbohydrate-Binding Modules (CBM) in 1 proteins

GH23
  MWH05_02480 [UOY04239.1]
GT9
  MWH05_00305 (fragment) [UOY04418.1]
  MWH05_00300 (WaaF) [UOY04417.1]
  MWH05_00310 (WaaC) (fragment) [UOY04419.1]
GT28
  MWH05_01180 (MurG) [UOY04562.1]
GT30
  MWH05_00315 (WaaA) [UOY04420.1]
GT51
  MWH05_01245 (MrcB) [UOY04574.1]
GT119
  MWH05_02050 (RodA) [UOY04169.1]
CE9
  MWH05_02125 (NagA) [UOY04181.1]
CE11
  MWH05_01205 (LpxC) [UOY04567.1]
CBM50
  MWH05_01315 [UOY04588.1]

This is Candidatus Blochmanniella pennsylvanica isolate B_Penn7.